# Protein degradation > 26S proteasome > regulatory particle > non-ATPase subunits > RPN3 regulatory component

Organism: Galdieria sulphuraria
Source: MapMan bin assignment (Mercator4 X4, Ensembl Plants 39)

Genes assigned to this bin (1):
- Gasu_16150 (26S proteasome regulatory subunit N3)

Identifier: 19.2.2.2.3
Parent bin: Protein degradation > 26S proteasome > regulatory particle > non-ATPase subunits
